One subsystem of AGORA2 Bifidobacterium longum ERR2230133, a genome-scale metabolic model of Bifidobacterium longum ERR2230133, version 2.01: 13 reactions and 7 genes.

- Glyceraldehyde 3-phosphate + H+ + Pyruvate → CO2 + 1-deoxy-D-xylulose 5-phosphate in the cytosol. 1-deoxy-D-xylulose 5-phosphate synthase (EC 4.1.3.37), encoded by ERR2230133.contigs.RAST.CDS.1949.
- 1-deoxy-D-xylulose 5-phosphate + H+ + NADPH ⇌ 2-C-methyl-D-erythritol 4-phosphate + NADP+ in the cytosol. 1-deoxy-D-xylulose reductoisomerase, reversible (EC 1.1.1.267), encoded by ERR2230133.contigs.RAST.CDS.658.
- 2-C-methyl-D-erythritol 4-phosphate + CTP + H+ → 4-(cytidine 5-diphospho)-2-C-methyl-D-erythritol + Diphosphate in the cytosol. 2-C-methyl-D-erythritol 4-phosphate cytidylyltransferase (EC 2.7.7.60), encoded by ERR2230133.contigs.RAST.CDS.1500.
- 4-(cytidine 5-diphospho)-2-C-methyl-D-erythritol + ATP → 2-phospho-4-(cytidine 5-diphospho)-2-C-methyl-D-erythritol + ADP + H+ in the cytosol. 4-(cytidine 5-diphospho)-2-C-methyl-D-erythritol kinase (EC 2.7.1.148), encoded by ERR2230133.contigs.RAST.CDS.198.
- 2-phospho-4-(cytidine 5-diphospho)-2-C-methyl-D-erythritol → 2-C-methyl-D-erythritol 2,4-cyclodiphosphate + CMP in the cytosol. 2-C-methyl-D-erythritol 2,4-cyclodiphosphate synthase (EC 4.6.1.12), encoded by ERR2230133.contigs.RAST.CDS.1385.
- 2-C-methyl-D-erythritol 2,4-cyclodiphosphate + NADH → 1-hydroxy-2-methyl-2-(E)-butenyl 4-diphosphate + H2O + NAD+ in the cytosol. 2C-methyl-D-erythritol 2,4 cyclodiphosphate dehydratase (EC 1.17.7.1), encoded by ERR2230133.contigs.RAST.CDS.659.
- 1-hydroxy-2-methyl-2-(E)-butenyl 4-diphosphate + H+ + NADH → Dimethylallyl diphosphate + H2O + NAD+ in the cytosol. 1-hydroxy-2-methyl-2-(E)-butenyl 4-diphosphate reductase (dmpp) (EC 1.17.1.2), encoded by ERR2230133.contigs.RAST.CDS.924.
- 1-hydroxy-2-methyl-2-(E)-butenyl 4-diphosphate + H+ + NADPH ⇌ Dimethylallyl diphosphate + H2O + NADP+ in the cytosol. 4-hydroxy-3-methylbut-2-enyl diphosphate reductase (NADP), reversible (EC 1.17.1.2), encoded by ERR2230133.contigs.RAST.CDS.924.
- 1-hydroxy-2-methyl-2-(E)-butenyl 4-diphosphate + H+ + NADH → H2O + Isopentenyl diphosphate + NAD+ in the cytosol. 1-hydroxy-2-methyl-2-(E)-butenyl 4-diphosphate reductase (ipdp) (EC 1.17.1.2), encoded by ERR2230133.contigs.RAST.CDS.924.
- all-trans-Heptaprenyl diphosphate + Isopentenyl diphosphate → all-trans-Octaprenyl diphosphate + Diphosphate in the cytosol. all-trans-Heptaprenyltransferase (EC 2.5.1.90), no gene assigned.
- all-trans-Hexaprenyl diphosphate + Isopentenyl diphosphate → all-trans-Heptaprenyl diphosphate + Diphosphate in the cytosol. trans-hexaprenyltranstransferase (EC 2.5.1.30), no gene assigned.
- Farnesyl diphosphate + 3 Isopentenyl diphosphate → all-trans-Hexaprenyl diphosphate + 3 Diphosphate in the cytosol. Hexaprenyl-pyrophosphate-synthase (EC 2.5.1.83), no gene assigned.
- 1-hydroxy-2-methyl-2-(E)-butenyl 4-diphosphate + H+ + NADPH → H2O + Isopentenyl diphosphate + NADP+ in the cytosol. isopentenyl-diphosphateNAD(P)+ oxidoreductase (EC 1.17.1.2), encoded by ERR2230133.contigs.RAST.CDS.924.

Genes: ERR2230133.contigs.RAST.CDS.198, ERR2230133.contigs.RAST.CDS.924, ERR2230133.contigs.RAST.CDS.658, ERR2230133.contigs.RAST.CDS.1949, ERR2230133.contigs.RAST.CDS.659, ERR2230133.contigs.RAST.CDS.1385, ERR2230133.contigs.RAST.CDS.1500

Subsystem: Terpenoid backbone biosynthesis